(R)-pantothenate biosynthesis in Bradyrhizobium lablabi

Class: Cofactor biosynthesis. Proteins placed by automatic annotation (unreviewed entries).

Sub-pathway: (R)-pantoate from 3-methyl-2-oxobutanoate
Step 1 of 2: 3-methyl-2-oxobutanoate hydroxymethyltransferase (EC 2.1.2.11). Genes: panB (CQ14_18000, A0A0R3N107), panB (SAMN05444159_0444, A0A1M6IRL6)
  (6R)-5,10-methylene-5,6,7,8-tetrahydrofolate + 3-methyl-2-oxobutanoate + H2O = 2-dehydropantoate + (6S)-5,6,7,8-tetrahydrofolate [RHEA:11824]
Step 2 of 2: 2-dehydropantoate 2-reductase (EC 1.1.1.169). Genes: CQ14_13025 (A0A0R3MBQ2), CQ14_18980 (A0A0R3MGB9), CQ14_06150 (A0A0R3MZB9), CQ14_32910 (A0A0R3N6M8), CQ14_38545 (A0A0R3N6V2), CQ14_32995 (A0A0R3N7D0), SAMN05444159_1007 (A0A1M6KLK4), SAMN05444159_2082 (A0A1M6NQY0), SAMN05444159_3403 (A0A1M6SY77), SAMN05444159_3488 (A0A1M6T6Z4), SAMN05444159_3706 (A0A1M6TVA9), SAMN05444159_3948 (A0A1M6UKQ0), SAMN05444159_6524 (A0A1M7CL52)
  (R)-pantoate + NADP(+) = 2-dehydropantoate + NADPH + H(+) [RHEA:16233]

Sub-pathway: beta-alanine from L-aspartate
Step 1 of 1: aspartate 1-decarboxylase (EC 4.1.1.11). Genes: panD (CQ14_09285, A0A0R3NDS5)
  L-aspartate + H(+) = beta-alanine + CO2 [RHEA:19497]

Sub-pathway: (R)-pantothenate from (R)-pantoate and beta-alanine
Step 1 of 1: pantoate--beta-alanine ligase (AMP-forming) (EC 6.3.2.1). Genes: panC (CQ14_32520, A0A0R3NAQ0), panC (SAMN05444159_7001, A0A1M7E1D9)
  (R)-pantoate + beta-alanine + ATP = (R)-pantothenate + AMP + diphosphate + H(+) [RHEA:10912]
